Pathway: Mitophagy - animal - Rhinopithecus roxellana (golden snub-nosed monkey)
KEGG pathway rro04137
Organism: Rhinopithecus roxellana (golden snub-nosed monkey) (Eukaryotes > Animals > Mammals > Primates)
Derived from the reference map by orthology, which does not show that the pathway is active here.
Class: Cellular Processes > Transport and catabolism

Interactions and regulation (reference wiring, genes placed by orthology)
  Key: -> activation, -| inhibition, => induced expression, =| repressed expression, --- binding, -+- dissociation, ..> indirect effect, -/- lost interaction, ... state change.
  AMFR -> the complex of UBA52 group (UBA52, RPS27A, UBB, UBC, 104657521 [RP-L40e], 115894892 [RP-L40e], 104673976 [RP-S27Ae], 115894201 [RP-S27Ae]) + MFN1 group (MFN1, MFN2, RHOT1, RHOT2, FKBP8, TOMM70) (ubiquitination)
  SMURF1/SMURF2 -> the complex of UBA52 group + MFN1 group (ubiquitination)
  TRAF2 -> the complex of UBA52 group + MFN1 group (ubiquitination)
  MARCHF5 -> the complex of UBA52 group + MFN1 group (ubiquitination)
  AMBRA1 -> PINK1; HUWE1
  PINK1 -> BCL2L1 (phosphorylation)
  BCL2L1 -| PGAM5
  PGAM5 -| FUNDC1 (dephosphorylation)
  FUNDC1 --- GABARAPL1 group (GABARAPL1, GABARAP, GABARAPL2, MAP1LC3B, MAP1LC3C, MAP1LC3A, 104669306 [GABARAP], 104679279 [GABARAP], 104682176 [GABARAP], 104665626 [MAP1LC])
  HUWE1 -> the complex of UBA52 group + MFN1 group (ubiquitination)
  the complex of PINK1 + TOMM40L/TOMM40 + TOMM70 + TOMM20L/TOMM20 + TOMM7 -> SIAH1/104679031 [SIAH1]; ARIH1; BECN2/BECN1
  the complex of PINK1 + TOMM40L/TOMM40 + TOMM70 + TOMM20L/TOMM20 + TOMM7 -> PRKN (phosphorylation)
  ARIH1 -> the complex of UBA52 group + MFN1 group (ubiquitination)
  SIAH1/104679031 [SIAH1] -> the complex of UBA52 group + MFN1 group (ubiquitination)
  PRKN -> the complex of UBA52 group + MFN1 group (ubiquitination)
  PRKN -| MFN2
  MFN2 --- OPA1
  MUL1 -> the complex of UBA52 group + MFN1 group (ubiquitination)
  TBK1 -> SQSTM1; CALCOCO2; OPTN (phosphorylation)
  CALCOCO2 --- GABARAPL1 group
  SQSTM1 --- GABARAPL1 group
  OPTN --- GABARAPL1 group
  USP8 -> PRKN
  USP15 -| MFN1 group
  MFN1 group --- TAX1BP1; SQSTM1; CALCOCO2; OPTN; NBR1
  TAX1BP1 --- GABARAPL1 group
  NBR1 --- GABARAPL1 group
  USP30 -| MFN1 group
  CSNK2A1/CSNK2A2/CSNK2B -| FUNDC1 (phosphorylation)
  SRC/115895854 [SRC] -| FUNDC1 (phosphorylation)
  ULK1 -> FUNDC1; BNIP3; BNIP3L (phosphorylation)
  BNIP3L --- GABARAPL1 group
  BNIP3 --- GABARAPL1 group
  EIF2AK3 phosphorylates EIF2S1
  EIF2S1 -> ATF4
  ATF4 => PRKN
  HRAS group (HRAS, KRAS, NRAS, MRAS, RRAS, RRAS2) -> HIF1A (indirect effect)
  HIF1A => BNIP3; BNIP3L
  MAPK10/MAPK9/MAPK8 -> JUN (phosphorylation)
  E2F1 => BNIP3
  RELA =| BNIP3
  BCL2L13 --- GABARAPL1 group
  FKBP8 --- GABARAPL1 group
  MUL1 --- GABARAPL1 group
  SAMM50 --- GABARAPL1 group
  PHB2 --- GABARAPL1 group
  NLRX1 --- GABARAPL1 group
  MTX1 group (MTX1, MTX2, MTX3, 115898980 [MTX]) --- GABARAPL1 group
  FOXO3 -> CITED2
  CITED2 =| BNIP3L
  SP1 => BNIP3L
  TP53 => BNIP3L
  RABGEF1 -> RAB5A/RAB5B/RAB5C
  the complex of MON1A/MON1B + 104665814 [CCZ1] -> RAB7A/RAB7B
  PRKN -> MITF; TFEB; TFE3 (indirect effect)
  FIS1 -> TBC1D15/TBC1D17
  TBC1D15/TBC1D17 -> RAB7A/RAB7B

Genes
  HRAS (104654600): GTPase HRas isoform X1 [K02833]
  104657521: ubiquitin-large subunit ribosomal protein L40e [K02927]
  UBA52 (104680628): ubiquitin-60S ribosomal protein L40 isoform X1 [K02927]
  115894892: ubiquitin-large subunit ribosomal protein L40e [K02927]
  104673976: ubiquitin-40S ribosomal protein S27a [K02977]
  RPS27A (104677290): LOW QUALITY PROTEIN: ubiquitin-40S ribosomal protein S27a [K02977]
  115894201: ubiquitin-40S ribosomal protein S27a [K02977]
  CSNK2A1 (104660810): casein kinase II subunit alpha isoform X1 [K03097; EC 2.7.11.1]
  CSNK2A2 (104664070): casein kinase II subunit alpha' isoform X3 [K03097; EC 2.7.11.1]
  CSNK2B (104661923): casein kinase II subunit beta isoform X1 [K03115]
  TRAF2 (104669650): TNF receptor-associated factor 2 isoform X2 [K03173; EC 2.3.2.27]
  EIF2S1 (104665027): eukaryotic translation initiation factor 2 subunit 1 [K03237]
  ATF4 (104682563): cyclic AMP-dependent transcription factor ATF-4 [K04374]
  MAPK10 (104668007): mitogen-activated protein kinase 10 isoform X1 [K04440; EC 2.7.11.24]
  MAPK9 (104676194): mitogen-activated protein kinase 9 isoform X1 [K04440; EC 2.7.11.24]
  MAPK8 (104678447): mitogen-activated protein kinase 8 isoform X1 [K04440; EC 2.7.11.24]
  JUN (104664278): transcription factor AP-1 [K04448]
  TP53 (104661662): cellular tumor antigen p53 [K04451]
  SIAH1 (104655445): E3 ubiquitin-protein ligase SIAH1 isoform X1 [K04506; EC 2.3.2.27]
  104679031: E3 ubiquitin-protein ligase SIAH1-like [K04506; EC 2.3.2.27]
  PRKN (104669996): E3 ubiquitin-protein ligase parkin isoform X1 [K04556; EC 2.3.2.31]
  BCL2L1 (104653720): bcl-2-like protein 1 isoform X1 [K04570]
  SMURF1 (104672074): E3 ubiquitin-protein ligase SMURF1 isoform X1 [K04678; EC 2.3.2.26]
  SMURF2 (104675498): E3 ubiquitin-protein ligase SMURF2 isoform X1 [K04678; EC 2.3.2.26]
  SP1 (104670595): transcription factor Sp1 [K04684]
  RELA (104664815): transcription factor p65 [K04735]
  TBK1 (104680828): serine/threonine-protein kinase TBK1 isoform X1 [K05410; EC 2.7.11.10]
  PINK1 (104663205): serine/threonine-protein kinase PINK1, mitochondrial [K05688; EC 2.7.11.1]
  SRC (104655840): proto-oncogene tyrosine-protein kinase Src [K05704; EC 2.7.10.2]
  115895854: proto-oncogene tyrosine-protein kinase Src-like [K05704; EC 2.7.10.2]
  MFN2 (104668934): mitofusin-2 isoform X1 [K06030; EC 3.6.5.-]
  SAMM50 (104667271): sorting and assembly machinery component 50 homolog isoform X1 [K07277]
  KRAS (104670041): GTPase KRas isoform X1 [K07827]
  NRAS (104669078): GTPase NRas [K07828]
  RRAS (104667204): ras-related protein R-Ras isoform X1 [K07829]
  RRAS2 (104681946): ras-related protein R-Ras2 [K07830]
  MRAS (104662303): ras-related protein M-Ras isoform X1 [K07831]
  RHOT1 (104669335): mitochondrial Rho GTPase 1 isoform X5 [K07870; EC 3.6.5.-]
  RHOT2 (104676944): mitochondrial Rho GTPase 2 [K07871; EC 3.6.5.-]
  RAB5A (104665706): ras-related protein Rab-5A [K07887]
  RAB5B (104673699): ras-related protein Rab-5B [K07888]
  RAB5C (104680360): ras-related protein Rab-5C [K07889]
  RAB7A (104655224): ras-related protein Rab-7a [K07897; EC 3.6.5.2]
  RAB7B (104661725): ras-related protein Rab-7b [K07898]
  HIF1A (104655242): hypoxia-inducible factor 1-alpha isoform X2 [K08268]
  BECN2 (104679208): beclin-2 [K08334]
  BECN1 (104680067): beclin-1 isoform X1 [K08334]
  GABARAPL1 (104668619): gamma-aminobutyric acid receptor-associated protein-like 1 [K08341]
  104669306: gamma-aminobutyric acid receptor-associated protein [K08341]
  GABARAP (104673331): gamma-aminobutyric acid receptor-associated protein [K08341]
  GABARAPL2 (104677847): gamma-aminobutyric acid receptor-associated protein-like 2 [K08341]
  104679279: gamma-aminobutyric acid receptor-associated protein-like 3 [K08341]
  104682176: gamma-aminobutyric acid receptor-associated protein [K08341]
  UBC (104666337): polyubiquitin-C [K08770]
  UBB (104681436): polyubiquitin-B [K08770]
  EIF2AK3 (104674177): eukaryotic translation initiation factor 2-alpha kinase 3 isoform X1 [K08860; EC 2.7.11.1]
  TFE3 (104661804): transcription factor E3 isoform X1 [K09105]
  FOXO3 (104677475): forkhead box protein O3 [K09408]
  MITF (104677454): microphthalmia-associated transcription factor isoform X3 [K09455]
  FKBP8 (104680624): peptidyl-prolyl cis-trans isomerase FKBP8 isoform X1 [K09574; EC 5.2.1.8]
  MAP1LC3B (104656055): microtubule-associated proteins 1A/1B light chain 3B isoform X1 [K10435]
  104665626: microtubule-associated proteins 1A/1B light chain 3B [K10435]
  MAP1LC3C (104679210): microtubule-associated proteins 1A/1B light chain 3C [K10435]
  MAP1LC3A (104680509): microtubule-associated proteins 1A/1B light chain 3A [K10435]
  HUWE1 (104663369): E3 ubiquitin-protein ligase HUWE1 isoform X1 [K10592; EC 2.3.2.26]
  AMFR (104664018): E3 ubiquitin-protein ligase AMFR isoform X1 [K10636; EC 2.3.2.36]
  MARCHF5 (104676499): E3 ubiquitin-protein ligase MARCH5 [K10660; EC 2.3.2.27]
  TOMM40L (104665346): mitochondrial import receptor subunit TOM40B [K11518]
  TOMM40 (104673506): mitochondrial import receptor subunit TOM40 homolog [K11518]
  USP8 (104656905): LOW QUALITY PROTEIN: ubiquitin carboxyl-terminal hydrolase 8 [K11839; EC 3.4.19.12]
  USP30 (104660208): ubiquitin carboxyl-terminal hydrolase 30 isoform X1 [K11851; EC 3.4.19.12]
  ARIH1 (104679649): LOW QUALITY PROTEIN: E3 ubiquitin-protein ligase ARIH1 [K11968; EC 2.3.2.31]
  NLRX1 (104657211): NLR family member X1 [K12653]
  VCP (104680029): transitional endoplasmic reticulum ATPase isoform X2 [K13525]
  SQSTM1 (104676201): sequestosome-1 [K14381]
  BNIP3 (104659742): LOW QUALITY PROTEIN: BCL2/adenovirus E1B 19 kDa protein-interacting protein 3 [K15464]
  BNIP3L (104673954): BCL2/adenovirus E1B 19 kDa protein-interacting protein 3-like isoform X1 [K15465]
  BCL2L13 (104676300): bcl-2-like protein 13 isoform X1 [K15485]
  TFEB (104667301): transcription factor EB [K15590]
  PGAM5 (104674328): serine/threonine-protein phosphatase PGAM5, mitochondrial isoform X1 [K15637; EC 3.1.3.16]
  MUL1 (104663200): mitochondrial ubiquitin ligase activator of NFKB 1 [K15688; EC 2.3.2.27]
  OPA1 (104669887): dynamin-like 120 kDa protein, mitochondrial isoform X1 [K17079; EC 3.6.5.5]
  PHB2 (104680081): prohibitin-2 [K17081]
  E2F1 (104660298): transcription factor E2F1 [K17454]
  TOMM70 (104666708): mitochondrial import receptor subunit TOM70 [K17768]
  TOMM20L (104657822): TOMM20-like protein 1 [K17770]
  TOMM20 (104679166): mitochondrial import receptor subunit TOM20 homolog [K17770]
  TOMM7 (104665195): mitochondrial import receptor subunit TOM7 homolog [K17771]
  MTX1 (104659601): LOW QUALITY PROTEIN: metaxin-1 [K17776]
  MTX2 (104677372): metaxin-2 isoform X1 [K17776]
  MTX3 (104680171): metaxin-3 isoform X1 [K17776]
  115898980: LOW QUALITY PROTEIN: metaxin-1-like [K17776]
  ATG9A (104660050): autophagy-related protein 9A [K17907]
  ATG9B (104675394): autophagy-related protein 9B [K17907]
  FIS1 (104681190): mitochondrial fission 1 protein [K17969]
  AMBRA1 (104668391): activating molecule in BECN1-regulated autophagy protein 1 isoform X2 [K17985]
  FUNDC1 (104660719): FUN14 domain-containing protein 1 [K17986]
  NBR1 (104673232): next to BRCA1 gene 1 protein isoform X1 [K17987]
  TBC1D17 (104667215): TBC1 domain family member 17 [K19945]
  OPTN (104664454): LOW QUALITY PROTEIN: optineurin [K19946]
  RABGEF1 (104677220): Rab5 GDP/GTP exchange factor [K20131]
  TBC1D15 (104668094): TBC1 domain family member 15 [K20168]
  MON1A (104667176): vacuolar fusion protein MON1 [K20195]
  MON1B (104667687): vacuolar fusion protein MON1 [K20195]
  USP15 (104676340): ubiquitin carboxyl-terminal hydrolase 15 isoform X1 [K21343; EC 3.4.19.12]
  TAX1BP1 (104681891): tax1-binding protein 1 isoform X1 [K21347]
  CALCOCO2 (104659644): calcium-binding and coiled-coil domain-containing protein 2 [K21348]
  MFN1 (104670591): mitofusin-1 [K21356; EC 3.6.5.-]
  ULK1 (104674321): serine/threonine-protein kinase ULK1 isoform X1 [K21357; EC 2.7.11.1]
  CITED2 (104675041): Cbp/p300-interacting transactivator 2 [K21361]
  104665814: vacuolar fusion protein CCZ1, animal type [K27045]
